Peptide metabolism in Actinomyces bowdenii OH5050
Subsystem of AGORA2 Actinomyces bowdenii OH5050, a genome-scale metabolic model of Actinomyces bowdenii OH5050, version 2.01. It holds 18 reactions and 5 genes.

reaction | equation | compartment | EC | gene rule | PMID
ALAASP1c: Hydrolysis of L-alanyl-L-aspartate | L-alanyl-L-aspartate + H2O ⇌ L-alanine + L-aspartate | cytosol | 3.4.11.23 | (Actinomyces_bowdenii_OH5050__.RAST.CDS.1612 or Actinomyces_bowdenii_OH5050__.RAST.CDS.204) or Actinomyces_bowdenii_OH5050__.RAST.CDS.1589 or (Actinomyces_bowdenii_OH5050__.RAST.CDS.1775 or Actinomyces_bowdenii_OH5050__.RAST.CDS.1177) | -
ALAGLN1c: Hydrolysis of L-alanyl-L-glutamine | L-alanyl-L-glutamine + H2O ⇌ L-alanine + L-glutamine | cytosol | 3.4.11.23 | (Actinomyces_bowdenii_OH5050__.RAST.CDS.204 or Actinomyces_bowdenii_OH5050__.RAST.CDS.1612) or Actinomyces_bowdenii_OH5050__.RAST.CDS.1589 or (Actinomyces_bowdenii_OH5050__.RAST.CDS.1775 or Actinomyces_bowdenii_OH5050__.RAST.CDS.1177) | -
ALAGLU1c: Hydrolysis of L-alanyl-L-glutamate | L-alanyl-L-glutamate + H2O ⇌ L-alanine + L-glutamate | cytosol | 3.4.11.23 | (Actinomyces_bowdenii_OH5050__.RAST.CDS.1612 or Actinomyces_bowdenii_OH5050__.RAST.CDS.204) or Actinomyces_bowdenii_OH5050__.RAST.CDS.1589 or (Actinomyces_bowdenii_OH5050__.RAST.CDS.1775 or Actinomyces_bowdenii_OH5050__.RAST.CDS.1177) | -
ALAGLY1c: Hydrolysis of L-alanylglycine | L-alanylglycine + H2O ⇌ L-alanine + Glycine | cytosol | 3.4.11.23 | (Actinomyces_bowdenii_OH5050__.RAST.CDS.204 or Actinomyces_bowdenii_OH5050__.RAST.CDS.1612) or Actinomyces_bowdenii_OH5050__.RAST.CDS.1589 or (Actinomyces_bowdenii_OH5050__.RAST.CDS.1775 or Actinomyces_bowdenii_OH5050__.RAST.CDS.1177) | -
ALAHIS1c: Hydrolysis of L-alanyl-L-histidine | L-alanyl-L-histidine + H2O ⇌ L-alanine + L-histidine | cytosol | 3.4.11.23 | (Actinomyces_bowdenii_OH5050__.RAST.CDS.204 or Actinomyces_bowdenii_OH5050__.RAST.CDS.1612) or Actinomyces_bowdenii_OH5050__.RAST.CDS.1589 or (Actinomyces_bowdenii_OH5050__.RAST.CDS.1177 or Actinomyces_bowdenii_OH5050__.RAST.CDS.1775) | -
ALALEU1c: Hydrolysis of L-alanyl-L-leucine | L-alanyl-L-leucine + H2O ⇌ L-alanine + L-leucine | cytosol | 3.4.11.23 | (Actinomyces_bowdenii_OH5050__.RAST.CDS.204 or Actinomyces_bowdenii_OH5050__.RAST.CDS.1612) or Actinomyces_bowdenii_OH5050__.RAST.CDS.1589 or (Actinomyces_bowdenii_OH5050__.RAST.CDS.1775 or Actinomyces_bowdenii_OH5050__.RAST.CDS.1177) | -
ALATHR1c: Hydrolysis of L-alanyl-L-threonine | L-alanyl-L-threonine + H2O ⇌ L-alanine + L-threonine | cytosol | 3.4.11.23 | (Actinomyces_bowdenii_OH5050__.RAST.CDS.1612 or Actinomyces_bowdenii_OH5050__.RAST.CDS.204) or Actinomyces_bowdenii_OH5050__.RAST.CDS.1589 or (Actinomyces_bowdenii_OH5050__.RAST.CDS.1177 or Actinomyces_bowdenii_OH5050__.RAST.CDS.1775) | -
METALA1c: Hydrolysis of L-methionyl-L-alanine | H2O + L-methionyl-L-alanine ⇌ L-alanine + L-methionine | cytosol | 3.4.11.23 | (Actinomyces_bowdenii_OH5050__.RAST.CDS.204 or Actinomyces_bowdenii_OH5050__.RAST.CDS.1612) or Actinomyces_bowdenii_OH5050__.RAST.CDS.1589 or (Actinomyces_bowdenii_OH5050__.RAST.CDS.1775 or Actinomyces_bowdenii_OH5050__.RAST.CDS.1177) | -
GLYMET1c: Hydrolysis of Glycyl-L-methionine | Glycyl-L-methionine + H2O ⇌ Glycine + L-methionine | cytosol | 3.4.11.23 | (Actinomyces_bowdenii_OH5050__.RAST.CDS.1612 or Actinomyces_bowdenii_OH5050__.RAST.CDS.204) or Actinomyces_bowdenii_OH5050__.RAST.CDS.1589 or (Actinomyces_bowdenii_OH5050__.RAST.CDS.1775 or Actinomyces_bowdenii_OH5050__.RAST.CDS.1177) | -
GLYASN1c: Hydrolysis of Glycyl-L-asparagine | Glycyl-L-asparagine + H2O ⇌ L-asparagine + Glycine | cytosol | 3.4.11.23 | (Actinomyces_bowdenii_OH5050__.RAST.CDS.204 or Actinomyces_bowdenii_OH5050__.RAST.CDS.1612) or Actinomyces_bowdenii_OH5050__.RAST.CDS.1589 or (Actinomyces_bowdenii_OH5050__.RAST.CDS.1177 or Actinomyces_bowdenii_OH5050__.RAST.CDS.1775) | -
GLYASP1c: Hydrolysis of Glycyl-L-aspartate | Glycyl-L-aspartate + H2O ⇌ L-aspartate + Glycine | cytosol | 3.4.11.23 | (Actinomyces_bowdenii_OH5050__.RAST.CDS.204 or Actinomyces_bowdenii_OH5050__.RAST.CDS.1612) or Actinomyces_bowdenii_OH5050__.RAST.CDS.1589 or (Actinomyces_bowdenii_OH5050__.RAST.CDS.1775 or Actinomyces_bowdenii_OH5050__.RAST.CDS.1177) | -
GLYGLN1c: Hydrolysis of Glycyl-L-glutamine | Glycyl-L-glutamine + H2O ⇌ L-glutamine + Glycine | cytosol | 3.4.11.23 | (Actinomyces_bowdenii_OH5050__.RAST.CDS.204 or Actinomyces_bowdenii_OH5050__.RAST.CDS.1612) or Actinomyces_bowdenii_OH5050__.RAST.CDS.1589 or (Actinomyces_bowdenii_OH5050__.RAST.CDS.1177 or Actinomyces_bowdenii_OH5050__.RAST.CDS.1775) | -
GLYGLU1c: Hydrolysis of Glycyl-L-glutamate | Glycyl-L-glutamate + H2O ⇌ L-glutamate + Glycine | cytosol | 3.4.11.23 | (Actinomyces_bowdenii_OH5050__.RAST.CDS.1612 or Actinomyces_bowdenii_OH5050__.RAST.CDS.204) or Actinomyces_bowdenii_OH5050__.RAST.CDS.1589 or (Actinomyces_bowdenii_OH5050__.RAST.CDS.1775 or Actinomyces_bowdenii_OH5050__.RAST.CDS.1177) | -
GLYLEUHYDROc: Hydrolysis of Glycylleucine | Glycylleucine + H2O ⇌ Glycine + L-leucine | cytosol | 3.4.11.2 | (Actinomyces_bowdenii_OH5050__.RAST.CDS.1612 or Actinomyces_bowdenii_OH5050__.RAST.CDS.204) or Actinomyces_bowdenii_OH5050__.RAST.CDS.1589 or (Actinomyces_bowdenii_OH5050__.RAST.CDS.1775 or Actinomyces_bowdenii_OH5050__.RAST.CDS.1177) | -
GLYPHEHYc: Hydrolysis of Glycylphenylalanine | Glycylphenylalanine + H2O ⇌ Glycine + L-phenylalanine | cytosol | 3.4.11.2 | (Actinomyces_bowdenii_OH5050__.RAST.CDS.1612 or Actinomyces_bowdenii_OH5050__.RAST.CDS.204) or Actinomyces_bowdenii_OH5050__.RAST.CDS.1589 or (Actinomyces_bowdenii_OH5050__.RAST.CDS.1177 or Actinomyces_bowdenii_OH5050__.RAST.CDS.1775) | -
GLYPROPRO1c: Hydrolysis of Prolylglycine | Glycylproline + H2O ⇌ Glycine + L-proline | cytosol | 3.4.13.18 | (Actinomyces_bowdenii_OH5050__.RAST.CDS.204 or Actinomyces_bowdenii_OH5050__.RAST.CDS.1612) or Actinomyces_bowdenii_OH5050__.RAST.CDS.1589 or (Actinomyces_bowdenii_OH5050__.RAST.CDS.1775 or Actinomyces_bowdenii_OH5050__.RAST.CDS.1177) | -
GLYTYR1c: Hydrolysis of Glycyl-L-tyrosine | Glycyl-L-tyrosine + H2O ⇌ Glycine + L-tyrosine | cytosol | 3.4.11.23 | (Actinomyces_bowdenii_OH5050__.RAST.CDS.1612 or Actinomyces_bowdenii_OH5050__.RAST.CDS.204) or Actinomyces_bowdenii_OH5050__.RAST.CDS.1589 or (Actinomyces_bowdenii_OH5050__.RAST.CDS.1775 or Actinomyces_bowdenii_OH5050__.RAST.CDS.1177) | -
AMPTASEGC: Gly-Cys aminopeptidase | Gly-Cys + H2O → L-cysteine + Glycine | cytosol | - | (Actinomyces_bowdenii_OH5050__.RAST.CDS.204 or Actinomyces_bowdenii_OH5050__.RAST.CDS.1612) or Actinomyces_bowdenii_OH5050__.RAST.CDS.1589 or (Actinomyces_bowdenii_OH5050__.RAST.CDS.1775 or Actinomyces_bowdenii_OH5050__.RAST.CDS.1177) | -